1,4-dihydroxy-2-naphthoate biosynthesis in Jeotgalibacillus salarius

Class: Quinol/quinone metabolism. Proteins placed by automatic annotation (unreviewed entries).

Sub-pathway: 1,4-dihydroxy-2-naphthoate from chorismate
Step 2 of 7: 2-succinyl-5-enolpyruvyl-6-hydroxy-3-cyclohexene-1-carboxylic-acid synthase (EC 2.2.1.9). Genes: menD (E2626_15835, A0A4Y8L6F2)
  isochorismate + 2-oxoglutarate + H(+) = 5-enolpyruvoyl-6-hydroxy-2-succinyl-cyclohex-3-ene-1-carboxylate + CO2 [RHEA:25593]
Step 3 of 7: 2-succinyl-6-hydroxy-2,4-cyclohexadiene-1-carboxylate synthase (EC 4.2.99.20). Genes: menH (E2626_15840, A0A4Y8LB30)
  5-enolpyruvoyl-6-hydroxy-2-succinyl-cyclohex-3-ene-1-carboxylate = (1R,6R)-6-hydroxy-2-succinyl-cyclohexa-2,4-diene-1-carboxylate + pyruvate [RHEA:25597]
Step 5 of 7: o-succinylbenzoate--CoA ligase (EC 6.2.1.26). Genes: menE (E2626_15850, A0A4Y8L9U5)
  2-succinylbenzoate + ATP + CoA = 2-succinylbenzoyl-CoA + AMP + diphosphate [RHEA:17009]
Step 6 of 7: 1,4-dihydroxy-2-naphthoyl-CoA synthase (EC 4.1.3.36). Genes: menB (E2626_15845, A0A4Y8L7H9)
  2-succinylbenzoyl-CoA + H(+) = 1,4-dihydroxy-2-naphthoyl-CoA + H2O [RHEA:26562]

Not placed at a step:
Other members. Genes: menC (E2626_15855, A0A4Y8L6M1)
